Organism: Pseudomonas pohangensis. Proteins placed by automatic annotation (unreviewed entries).

Sub-pathway: (S)-dihydroorotate from bicarbonate
Step 1 of 3: carbamoyl-phosphate synthase (glutamine-hydrolyzing) (EC 6.3.5.5); glutaminase (EC 3.5.1.2). Genes: carA (SAMN05216296_0555, A0A1H2E9Q9)
  hydrogencarbonate + L-glutamine + 2 ATP + H2O = carbamoyl phosphate + L-glutamate + 2 ADP + phosphate + 2 H(+) [RHEA:18633]
  L-glutamine + H2O = L-glutamate + NH4(+) [RHEA:15889]
Step 1 of 3: carbamoyl-phosphate synthase (glutamine-hydrolyzing) (EC 6.3.5.5); carbamoyl-phosphate synthase (ammonia) (EC 6.3.4.16). Genes: carB (SAMN05216296_0556, A0A1H2E9K6)
  hydrogencarbonate + L-glutamine + 2 ATP + H2O = carbamoyl phosphate + L-glutamate + 2 ADP + phosphate + 2 H(+) [RHEA:18633]
  hydrogencarbonate + NH4(+) + 2 ATP = carbamoyl phosphate + 2 ADP + phosphate + 2 H(+) [RHEA:18029]
Step 2 of 3: aspartate carbamoyltransferase (EC 2.1.3.2). Genes: pyrB (SAMN05216296_3045, A0A1H2HK08)
  carbamoyl phosphate + L-aspartate = N-carbamoyl-L-aspartate + phosphate + H(+) [RHEA:20013]
Step 3 of 3: dihydroorotase (EC 3.5.2.3). Genes: pyrC (SAMN05216296_2065, A0A1H2G634)
  (S)-dihydroorotate + H2O = N-carbamoyl-L-aspartate + H(+) [RHEA:24296]

Sub-pathway: orotate from (S)-dihydroorotate (quinone route)
Step 1 of 1: dihydroorotate dehydrogenase (quinone) (EC 1.3.5.2). Genes: pyrD (SAMN05216296_0805, A0A1H2EI16)
  (S)-dihydroorotate + a quinone = orotate + a quinol [RHEA:30187]

Sub-pathway: UMP from orotate
Step 1 of 2: orotate phosphoribosyltransferase (EC 2.4.2.10). Genes: pyrE (SAMN05216296_3463, A0A1H2I3B7)
  orotidine 5'-phosphate + diphosphate = orotate + 5-phospho-alpha-D-ribose 1-diphosphate [RHEA:10380]
Step 2 of 2: orotidine-5'-phosphate decarboxylase (EC 4.1.1.23). Genes: pyrF (SAMN05216296_2174, A0A1H2GBB2)
  orotidine 5'-phosphate + H(+) = UMP + CO2 [RHEA:11596]

Not placed at a step:
Other members. Genes: SAMN05216296_2061 (A0A1H2G5M5)

Pathway: UMP biosynthesis via de novo pathway (pyrimidine metabolism) in Pseudomonas pohangensis.
